Organism: Trifolium pratense
Source: MapMan bin assignment (PLAZA 5.0)

Genes assigned to this bin (2):
- TPR.G32368
- TPR.G15580

MapMan bin: Protein biosynthesis > ribosome biogenesis > large ribosomal subunit (LSU) > LSU proteome > component RPL24
Identifier: 17.1.2.1.25
Parent bin: Protein biosynthesis > ribosome biogenesis > large ribosomal subunit (LSU) > LSU proteome
